Organism: Acinetobacter higginsii. Proteins placed by automatic annotation (unreviewed entries).

Sub-pathway: 5-oxo-4,5-dihydro-2-furylacetate from catechol
Step 1 of 3: catechol 1,2-dioxygenase (EC 1.13.11.1). Genes: F902_03403 (N9RBA2)
  catechol + O2 = cis,cis-muconate + 2 H(+) [RHEA:23852]
Step 3 of 3: muconolactone Delta-isomerase (EC 5.3.3.4). Genes: F902_03402 (N9SVK5)
  (S)-muconolactone = (4,5-dihydro-5-oxofuran-2-yl)-acetate [RHEA:12348]

Pathway: beta-ketoadipate pathway (aromatic compound metabolism) in Acinetobacter higginsii.
